# Phenylalanine metabolism - Deferribacter desulfuricans
KEGG pathway ddf00360
Organism: Deferribacter desulfuricans (Prokaryotes > Bacteria > Deferribacterota > Deferribacter)
Genes are placed on KEGG's reference pathway by orthology. The organism may not use every step.
Class: Metabolism > Amino acid metabolism

## Reactions
- Phenylacetic acid => Phenylacetyl-CoA. ATP + Phenylacetic acid + CoA <=> AMP + Diphosphate + Phenylacetyl-CoA (R02539, EC 6.2.1.30). Catalysed by phenylacetate-CoA ligase: DEFDS_0957, DEFDS_0964.
- (3S)-3-Hydroxyadipyl-CoA => 3-Oxoadipyl-CoA. (3S)-3-Hydroxyadipyl-CoA + NAD+ <=> 3-Oxoadipyl-CoA + NADH + H+ (R06941, EC 1.1.1.157). Catalysed by 3-hydroxybutyryl-CoA dehydrogenase: DEFDS_1836.
- Phenylpyruvate <=> L-Phenylalanine. L-Phenylalanine + 2-Oxoglutarate <=> Phenylpyruvate + L-Glutamate (R00694, EC 2.6.1.9). Catalysed by histidinol-phosphate aminotransferase: hisC (DEFDS_2101).
